Phytohormone action > strigolactone > biosynthesis > carotenoid cleavage dioxygenase (CCD8)
Oryza sativa Kitaake, MapMan bin assignment (PLAZA 5.0)

Identifier: 11.9.1.3
Parent bin: Phytohormone action > strigolactone > biosynthesis

Genes assigned to this bin (2):
- OsKitaake01g212300
- OsKitaake01g322800
